One subsystem of 2725477.13 (emmamglass/ProbioticsAndWomensHealth), a genome-scale metabolic model of Pseudomonas tohonis: 24 reactions and 41 genes.
The model file names no subsystems; reactions are grouped by the subsystem or pathway that their identifiers have in BiGG, VMH, KEGG or MetaCyc, so a group may be only a fragment of its pathway.
The model names genes by KEGG entries, such as salh:HMF8227_02736. These are probably homologs, not this organism's own genes.

1. 2-Aminomuconate Aminohydrolase, EC 3.5.99.5
   o-Aminomuconate + H2O => 4-Oxalocrotonate + NH3  (cytosol)
   Genes: salh:HMF8227_02736 or sufl:FIL70_14010 or lyt:DWG18_05825 or xba:C7S18_00565

2. 3-Indoleacetonitrile aminohydrolase, EC 3.5.5.1
   3-Indoleacetonitrile + 2 H2O <=> NH3 + Indoleacetate  (cytosol)
   Genes: gba:J421_6352 or dar:Daro_3329

3. Indole-3-acetaldehyde:NAD+ oxidoreductase, EC 1.2.1.3
   H2O + NAD + Indoleacetaldehyde <=> NADH + 2 H+ + Indoleacetate  (cytosol)
   Genes: bxe:Bxe_A0172 or pre:PCA10_51510 or sld:T261_0279

4. Aromatic-L-amino-acid decarboxylase, EC 4.1.1.105, 4.1.1.28
   L-Tryptophan + H+ => Tryptamine + CO2  (cytosol)
   Genes: ksk:KSE_08450

5. Tryptamine:Oxygen Oxidoreductase(Deaminating), EC 1.4.3.22, 1.4.3.4, 1.4.3.6
   H2O + O2 + Tryptamine => Indoleacetaldehyde + NH3 + H2O2  (cytosol)
   Genes: pset:THL1_308 or psec:CCOS191_2646

6. 5-Hydroxy-L-tryptophan decarboxy-lyase, EC 4.1.1.28
   5-Hydroxy-L-tryptophan + H+ => Serotonin + CO2  (cytosol)
   Genes: ksk:KSE_08450

7. Serotonin Oxidase, EC 1.4.3.4
   H2O + O2 + Serotonin => 5-Hydroxyindoleacetaldehyde + NH3 + H2O2  (cytosol)
   Genes: pset:THL1_308 or psec:CCOS191_2646

8. 5-Hydroxyindoleacetaldehyde:NAD+ oxidoreductase, EC 1.2.1.3
   H2O + NAD + 5-Hydroxyindoleacetaldehyde <=> 5-Hydroxyindoleacetate + NADH + 2 H+  (cytosol)
   Genes: bxe:Bxe_A0172 or pre:PCA10_51510 or sld:T261_0279

9. Acetyl-CoA:aralkylamine N-acetyltransferase, EC 2.3.1.87
   Acetyl-CoA + Serotonin => N-Acetylserotonin + CoA + H+  (cytosol)
   Genes: daf:Desaf_0496

10. 3-Hydroxykynurenamine:Oxygen Oxidoreductase(Deaminating)(Flavin-Containing), EC 1.4.3.4
   3-Hydroxykynurenamine + O2 => Quinoline-4,8-diol + NH3 + H2O2  (cytosol)
   Genes: pset:THL1_308 or psec:CCOS191_2646

11. Arylformamidase, EC 3.5.1.9
   N-Formylkynurenine + H2O <=> L-Kynurenine + Formate + H+  (cytosol)
   Genes: mich:FJK98_12855 or pre:PCA10_38300 or smu:SMU_1172c or amon:H9L24_20220

12. Aryl-formylamine amidohydrolase, EC 3.5.1.9
   5-Hydroxy-N-formylkynurenine + H2O <=> Formate + H+ + 5-Hydroxykynurenine  (cytosol)
   Genes: mich:FJK98_12855 or pre:PCA10_38300 or smu:SMU_1172c or amon:H9L24_20220

13. N-Formylanthranilate amidohydrolase, EC 3.5.1.9
   Formylanthranilate + H2O <=> Formate + H+ + Anthranilate  (cytosol)
   Genes: mich:FJK98_12855 or pre:PCA10_38300 or smu:SMU_1172c or amon:H9L24_20220

14. 5-Hydroxykynurenamine decarboxy-lyase, EC 4.1.1.28
   5-Hydroxykynurenine + H+ => 5-Hydroxykynurenamine + CO2  (cytosol)
   Genes: ksk:KSE_08450

15. 5-Hydroxykynurenamine:Oxygen Oxidoreductase(Deaminating)(Flavin-Containing), EC 1.4.3.4
   5-Hydroxykynurenamine + O2 => Quinoline-4,6-diol + NH3 + H2O2  (cytosol)
   Genes: pset:THL1_308 or psec:CCOS191_2646

16. L-Kynurenine hydrolase, EC 3.7.1.3
   L-Kynurenine + H2O => L-Alanine + H+ + Anthranilate  (cytosol)
   Genes: pre:PCA10_38290

17. 2-Oxoadipate Dehydrogenase Complex, EC 1.2.4.2, 1.8.1.4, 2.3.1.61
   NAD + CoA + 2-Oxoadipate <=> NADH + CO2 + Glutaryl-CoA  (cytosol)
   Genes: pre:PCA10_21680

18. L-Tryptophan:oxygen 2-oxidoreductase(decarboxylating), EC 1.13.12.3
   O2 + L-Tryptophan => Indole-3-acetamide + H2O + CO2  (cytosol)
   Genes: mln:A9174_14565

19. Indole Acetamide Hydrolase, EC 3.5.1.4
   Indole-3-acetamide + H2O => Indoleacetate + NH3  (cytosol)
   Genes: pbc:CD58_16885 or pcq:PcP3B5_04510 or palk:PSAKL28_18120 or lagg:B0E33_10030 or mvq:MYVA_1393 or vei:Veis_0353 or pre:PCA10_14720 or palc:A0T30_18535

20. 3-Hydroxy-L-kynurenine hydrolase, EC 3.7.1.3
   3-Hydroxy-L-kynurenine + H2O => L-Alanine + H+ + 3-Hydroxyanthranilate  (cytosol)
   Genes: pre:PCA10_38290

21. Hydorogen-peroxide:hydrogen-peroxide oxidoreductase, EC 1.11.1.21, 1.11.1.6
   2 3-Hydroxyanthranilate + 4 O2 => 2 O2- + Cinnavalininate + 2 H2O2 + 2 H+  (cytosol)
   Genes: pym:AK972_2116 or pch:EY04_28635 or pae:PA4613 or pfv:Psefu_2823 or jlv:G3257_15605 or sauo:BV401_39280 or svl:Strvi_2526 or pre:PCA10_24580

22. 3-Hydroxyanthranilate:oxygen 3,4-oxidoreductase (decyclizing), EC 1.13.11.6
   O2 + 3-Hydroxyanthranilate => 2-Amino-3-carboxymuconate semialdehyde  (cytosol)
   Genes: kdi:Krodi_1278 or kos:KORDIASMS9_00962

23. 2-Amino-3-carboxymuconate semialdehyde carboxy-lyase, EC 4.1.1.45
   2-Amino-3-carboxymuconate semialdehyde + H+ => 2-Aminomuconate semialdehyde + CO2  (cytosol)
   Genes: mxa:MXAN_0918 or sti:Sthe_0108 or gtn:GTNG_3156

24. Formylkynurenine hydrolase, EC 3.7.1.3
   H2O + N-Formylkynurenine => L-Alanine + H+ + Formylanthranilate  (cytosol)
   Genes: pre:PCA10_38290

Subsystem: Tryptophan metabolism